Pathway: Pantothenate and CoA biosynthesis - Flavobacterium pallidum
KEGG pathway fpal00770
Organism: Flavobacterium pallidum (Prokaryotes > Bacteria > Bacteroidota > Flavobacterium)
Derived from the reference map by orthology, which does not show that the pathway is active here.
Class: Metabolism > Metabolism of cofactors and vitamins

## Coenzyme A biosynthesis, pantothenate => CoA (module M00120, complete in this genome)
1. Pantothenate => D-4'-Phosphopantothenate. ATP + Pantothenate <=> ADP + D-4'-Phosphopantothenate (R03018, EC 2.7.1.33). Catalysed by type III pantothenate kinase: HYN49_05815.
2. D-4'-Phosphopantothenate => (R)-4'-Phosphopantothenoyl-L-cysteine. CTP + D-4'-Phosphopantothenate + L-Cysteine <=> CMP + Diphosphate + (R)-4'-Phosphopantothenoyl-L-cysteine (R04231, EC 6.3.2.5). Catalysed by phosphopantothenoylcysteine decarboxylase / phosphopantothenate---cysteine ligase: coaBC (HYN49_14220).
3. (R)-4'-Phosphopantothenoyl-L-cysteine => Pantetheine 4'-phosphate. (R)-4'-Phosphopantothenoyl-L-cysteine <=> Pantetheine 4'-phosphate + CO2 (R03269, EC 4.1.1.36). Catalysed by phosphopantothenoylcysteine decarboxylase / phosphopantothenate---cysteine ligase: coaBC.
4. Pantetheine 4'-phosphate <=> Dephospho-CoA. ATP + Pantetheine 4'-phosphate <=> Diphosphate + Dephospho-CoA (R03035, EC 2.7.7.3). Catalysed by pantetheine-phosphate adenylyltransferase: HYN49_12805.
5. Dephospho-CoA => CoA. ATP + Dephospho-CoA <=> ADP + CoA (R00130, EC 2.7.1.24). Catalysed by dephospho-CoA kinase: HYN49_08665.

## Pyrimidine degradation, uracil => beta-alanine, thymine => 3-aminoisobutanoate (module M00046, complete in this genome)
1. Uracil <=> 5,6-Dihydrouracil. 5,6-Dihydrouracil + NAD+ <=> Uracil + NADH + H+ (R00977, EC 1.3.1.1). Catalysed by dihydropyrimidine dehydrogenase (NAD+) subunit PreT: HYN49_04700; dihydropyrimidine dehydrogenase (NAD+) subunit PreA: HYN49_04705.
2. 5,6-Dihydrouracil => 3-Ureidopropionate. 5,6-Dihydrouracil + H2O <=> 3-Ureidopropionate (R02269, EC 3.5.2.2). Catalysed by dihydropyrimidinase: hydA (HYN49_04690).
3. 3-Ureidopropionate => beta-Alanine. 3-Ureidopropionate + H2O <=> beta-Alanine + CO2 + Ammonia (R00905, EC 3.5.1.6). Catalysed by beta-ureidopropionase: HYN49_04695.
4. New starting compound: Thymine => (R)-5,6-Dihydrothymine. (R)-5,6-Dihydrothymine + NAD+ <=> Thymine + NADH + H+ (R11026, EC 1.3.1.1). Catalysed by dihydropyrimidine dehydrogenase (NAD+) subunit PreT: HYN49_04700; dihydropyrimidine dehydrogenase (NAD+) subunit PreA: HYN49_04705.
5. (R)-5,6-Dihydrothymine => (R)-3-Ureidoisobutyrate. (R)-5,6-Dihydrothymine + H2O <=> (R)-3-Ureidoisobutyrate (R03055, EC 3.5.2.2). Catalysed by dihydropyrimidinase: hydA.
6. (R)-3-Ureidoisobutyrate => (R)-3-Amino-2-methylpropanoate. (R)-3-Ureidoisobutyrate + H2O <=> (R)-3-Amino-2-methylpropanoate + CO2 + Ammonia (R04666, EC 3.5.1.6). Catalysed by beta-ureidopropionase: HYN49_04695.

## Pantothenate biosynthesis, valine/L-aspartate => pantothenate (module M00119, partly present)
1. L-Valine <=> 3-Methyl-2-oxobutanoic acid. L-Valine + 2-Oxoglutarate <=> 3-Methyl-2-oxobutanoic acid + L-Glutamate (R01214, EC 2.6.1.42). Catalysed by branched-chain amino acid aminotransferase: HYN49_00800, HYN49_10880, HYN49_14995.
2. 3-Methyl-2-oxobutanoic acid => 2-Dehydropantoate. 5,10-Methylenetetrahydrofolate + 3-Methyl-2-oxobutanoic acid + H2O <=> Tetrahydrofolate + 2-Dehydropantoate (R01226, EC 2.1.2.11). Catalysed by 3-methyl-2-oxobutanoate hydroxymethyltransferase: panB (HYN49_10780).
3. 2-Dehydropantoate <=> (R)-Pantoate. Reaction R02472. No gene is listed for this step.
4. New starting compound: L-Aspartate => beta-Alanine. L-Aspartate <=> beta-Alanine + CO2 (R00489, EC 4.1.1.11). Catalysed by aspartate 1-decarboxylase: HYN49_05110.
5. (R)-Pantoate + beta-Alanine => Pantothenate. ATP + (R)-Pantoate + beta-Alanine <=> AMP + Diphosphate + Pantothenate (R02473, EC 6.3.2.1). Catalysed by pantoate--beta-alanine ligase: HYN49_05115.

## Further reactions
  3-Aminopropanal => beta-Alanine. 3-Aminopropanal + NAD+ + H2O <=> beta-Alanine + NADH + H+ (R00904, EC 1.2.1.3). Catalysed by aldehyde dehydrogenase (NAD+): HYN49_10760.
  CoA + Apo-[acyl-carrier protein] => Acyl-carrier protein + Adenosine 3',5'-bisphosphate. CoA + Apo-[acyl-carrier protein] <=> Adenosine 3',5'-bisphosphate + Acyl-carrier protein (R01625, EC 2.7.8.-). Catalysed by 4'-phosphopantetheinyl transferase: HYN49_02555.
  Acyl-carrier protein => Pantetheine 4'-phosphate + Apo-[acyl-carrier protein]. Acyl-carrier protein + H2O <=> Pantetheine 4'-phosphate + Apo-[acyl-carrier protein] (R01623, EC 3.1.4.14). Catalysed by acyl carrier protein phosphodiesterase: HYN49_10165.
  Pantetheine => Pantetheine 4'-phosphate. ATP + Pantetheine <=> ADP + Pantetheine 4'-phosphate (R02971, EC 2.7.1.33). Catalysed by type III pantothenate kinase: HYN49_05815.
  N-((R)-Pantothenoyl)-L-cysteine => (R)-4'-Phosphopantothenoyl-L-cysteine. ATP + N-((R)-Pantothenoyl)-L-cysteine <=> ADP + (R)-4'-Phosphopantothenoyl-L-cysteine (R04391, EC 2.7.1.33). Catalysed by type III pantothenate kinase: HYN49_05815.

## Modules complete in this genome
  Pyrimidine degradation, uracil => beta-alanine, thymine => 3-aminoisobutanoate (M00046)
  Coenzyme A biosynthesis, pantothenate => CoA (M00120)
